beta-Alanine metabolism - Labilibaculum antarcticum
KEGG pathway mbas00410
Organism: Labilibaculum antarcticum (Prokaryotes > Bacteria > Bacteroidota > Labilibaculum)
Projected from a reference pathway through KEGG orthologs, so not all of it need apply to this organism.
Class: Metabolism > Metabolism of other amino acids

[Reactions]
Propanoyl-CoA <=> Propenoyl-CoA. Electron-transferring flavoprotein + Propanoyl-CoA <=> Reduced electron-transferring flavoprotein + Propenoyl-CoA (R04432, EC 1.3.8.1). Catalysed by butyryl-CoA dehydrogenase: ALGA_2264.
beta-Alanine => Pantothenate. ATP + (R)-Pantoate + beta-Alanine <=> AMP + Diphosphate + Pantothenate (R02473, EC 6.3.2.1). Catalysed by pantoate--beta-alanine ligase: ALGA_1939.
L-Aspartate => beta-Alanine. L-Aspartate <=> beta-Alanine + CO2 (R00489, EC 4.1.1.11). Catalysed by aspartate 1-decarboxylase: ALGA_1938.
